Carbohydrate metabolism > nucleotide sugar biosynthesis > UDP-L-arabinose biosynthesis > UDP-D-xylose 4-epimerase
Solanum lycopersicum, MapMan bin assignment (MapMan store resource 539)

Identifier: 3.13.7.1
Parent bin: Carbohydrate metabolism > nucleotide sugar biosynthesis > UDP-L-arabinose biosynthesis

Genes assigned to this bin (4):
LOC101244819, LOC101267862, Solyc07g043550, Solyc12g006410
